Organism: Prasinoderma coloniale
Source: MapMan bin assignment (PLAZA 5.0)

EEF1 aminoacyl-tRNA binding factor activity (1):
PRCOL_00001394

EEF2 mRNA-translocation factor activity (7):
PRCOL_00000385, PRCOL_00000644, PRCOL_00001377, PRCOL_00002732, PRCOL_00004436, PRCOL_00005581, PRCOL_00005667

EEF5 poly-P/G factor activity (3):
PRCOL_00005471, PRCOL_00002691, PRCOL_00001978

MapMan bin: Protein biosynthesis > translation elongation
Identifier: 17.5
Parent bin: Protein biosynthesis
Child terms with annotated genes: Protein biosynthesis > translation elongation > eEF1 aminoacyl-tRNA binding factor activity (1); Protein biosynthesis > translation elongation > eEF2 mRNA-translocation factor activity (7); Protein biosynthesis > translation elongation > eEF5 poly-P/G elongation factor activity (3)
